Organism: Chenopodium quinoa
Source: MapMan bin assignment (PLAZA 5.0)

Genes assigned to this bin (3):
- AUR62029539
- AUR62034803
- LOC110711593 (pyruvate dehydrogenase E1 component subunit beta-1, mitochondrial-like)

MapMan bin: Cellular respiration > pyruvate oxidation > mitochondrial pyruvate dehydrogenase complex > component E1 heterodimer > subunit beta
Identifier: 2.2.1.1.2
Parent bin: Cellular respiration > pyruvate oxidation > mitochondrial pyruvate dehydrogenase complex > component E1 heterodimer
